Pathway: Linoleic acid metabolism - Bufo bufo (common toad)
KEGG pathway bbuf00591
Organism: Bufo bufo (common toad) (Eukaryotes > Animals > Amphibians > Anura)
Genes are placed on KEGG's reference pathway by orthology. The organism may not use every step.
Class: Metabolism > Lipid metabolism

[Reactions]
- Phosphatidylcholine => Linoleate. Phosphatidylcholine + H2O <=> 1-Acyl-sn-glycero-3-phosphocholine + Linoleate (R07064, EC 3.1.1.4). Catalysed by secretory phospholipase A2: 120980254, PLA2G12A (120989916), PLA2G1B (120991432), PROCA1 (120993640), 120997586, PLA2G12B (121006096), PLA2G10 (121008428), 121008754; phospholipase B1, membrane-associated: PLB1 (120999365); cytosolic phospholipase A2: PLA2G4A (120978878), PLA2G4F (120981424), PLA2G4B (120982530), 120982536, PLA2G4C (120988952); calcium-independent phospholipase A2: PLA2G6 (120978614); HRAS-like suppressor 3: 120980974.
- Linoleate => 9(10)-EpOME. Linoleate + Oxygen + NADPH + H+ <=> 9(10)-EpOME + NADP+ + H2O (R07055, EC 1.14.14.1). Catalysed by cytochrome P450 family 2 subfamily C: 120978128, 121009418; cytochrome P450 family 3 subfamily A: 120990135, 120998158.
- Linoleate => 12(13)-EpOME. Linoleate + Oxygen + NADPH + H+ <=> 12(13)-EpOME + NADP+ + H2O (R07056, EC 1.14.14.1). Catalysed by cytochrome P450 family 2 subfamily C: 120978128, 121009418; cytochrome P450 family 3 subfamily A: 120990135, 120998158.
